L-proline biosynthesis in Gottschalkia acidurici 9a

Class: Amino-acid biosynthesis. Proteins placed by automatic annotation (unreviewed entries).

Sub-pathway: L-glutamate 5-semialdehyde from L-glutamate
Step 1 of 2: glutamate 5-kinase (EC 2.7.2.11). Genes: proB (Curi_c11860, K0AY78)
  L-glutamate + ATP = L-glutamyl 5-phosphate + ADP [RHEA:14877]
Step 2 of 2: glutamate-5-semialdehyde dehydrogenase (EC 1.2.1.41). Genes: proA (Curi_c11870, K0AZQ4)
  L-glutamate 5-semialdehyde + phosphate + NADP(+) = L-glutamyl 5-phosphate + NADPH + H(+) [RHEA:19541]

Sub-pathway: L-proline from L-glutamate 5-semialdehyde
Step 1 of 1: pyrroline-5-carboxylate reductase (EC 1.5.1.2). Genes: proC (Curi_c24110, K0B4G0)
  L-proline + NAD(+) = (S)-1-pyrroline-5-carboxylate + NADH + 2 H(+) [RHEA:14105]
  L-proline + NADP(+) = (S)-1-pyrroline-5-carboxylate + NADPH + 2 H(+) [RHEA:14109]
